Regulon: 676719472 targets
Species: Sisymbrium irio
Database: PlantRegMap
Method: promoter motif matches that lie in conserved elements or pass the FunTFBS conservation filter

Targets with a functional binding site (FunTFBS) (7):
676753818, 676739012, 676719128, 676735624, 676739010, 676766032, 676735690

Targets with a motif in a conserved element (42):
676708472, 676711116, 676712670, 676713568, 676715028, 676718298, 676718300, 676722572, 676724616, 676725514, 676725584, 676727000, 676727074, 676730046, 676730164, 676730214, 676731196, 676738792, 676739514, 676740650, 676742522, 676747702, 676749142, 676749856, 676751404,
676758994, 676760394, 676761306, 676761940, 676762186, 676764640, 676765184, 676766444, 676767320, 676776068, 676780004, 676782288, 676782322, 676784242, 676785226, 676789070, 676790234
